Pathway: Tetracycline biosynthesis - Micromonospora endophytica
KEGG pathway meno00253
Organism: Micromonospora endophytica (Prokaryotes > Bacteria > Actinomycetota > Micromonospora)
Projected from a reference pathway through KEGG orthologs, so not all of it need apply to this organism.
Only part of this genome's gene assignments is listed here.
Class: Metabolism > Metabolism of terpenoids and polyketides

Tetracyclines are aromatic polyketide antibiotics produced by Streptomyces species via type II polyketide synthases (PKSs). Tetracyclines contain a linear tetracyclic skeleton, which is formed from a malonamate starter unit and malonyl-CoA extender units through a common polyketide pathway. This diagram shows biosynthesis of naturally occurring tetracyclines (tetracycline, oxytetracycline and chlortetracycline) via a common intermediate anhydrotetracycline.

## Reactions
- Malonyl-CoA + Malonamoyl-[acyl-carrier protein] => 18-Carbamoyl-3,5,7,9,11,13,15,17-octaoxooctadecanoyl-[acp]. Malonamoyl-[acyl-carrier protein] + 8 Malonyl-CoA <=> 18-Carbamoyl-3,5,7,9,11,13,15,17-octaoxooctadecanoyl-[acp] + 8 CO2 + 8 CoA (R11516, EC 2.3.1.260). Catalysed by minimal PKS chain-length factor (CLF/KS beta): Jiend_01490.
- 18-Carbamoyl-3,5,7,9,11,13,15,17-octaoxooctadecanoyl-[acp] => C-9 Reduced nonaketamide. 18-Carbamoyl-3,5,7,9,11,13,15,17-octaoxooctadecanoyl-[acp] + NADPH + H+ <=> C-9 Reduced nonaketamide + NADP+ (R06642, EC 1.1.1.-). Catalysed by ketoreductase: actIII (Jiend_53220).
